Lipoprotein biosynthesis (N-acyl transfer) in Candidatus Borrelia tachyglossi

Class: Protein modification. Proteins placed by automatic annotation (unreviewed entries).

Member: apolipoprotein N-acyltransferase (EC 2.3.1.269). Genes: lnt (CR532_01215, A0A2S1LWD8)
  N-terminal S-1,2-diacyl-sn-glyceryl-L-cysteinyl-[lipoprotein] + a glycerophospholipid = N-acyl-S-1,2-diacyl-sn-glyceryl-L-cysteinyl-[lipoprotein] + a 2-acyl-sn-glycero-3-phospholipid + H(+) [RHEA:48228]
